Organism: Stieleria neptunia. Proteins placed by automatic annotation (unreviewed entries).

Member: beta-ketoacyl-[acyl-carrier-protein] synthase III (EC 2.3.1.180). Genes: fabH_1 (Enr13x_16710, A0A518HLY7)
  malonyl-[ACP] + acetyl-CoA + H(+) = 3-oxobutanoyl-[ACP] + CO2 + CoA [RHEA:12080]
Member: 3-oxoacyl-[acyl-carrier-protein] reductase (EC 1.1.1.100). Genes: fabG_12 (Enr13x_78040, A0A518I476)
  a (3R)-hydroxyacyl-[ACP] + NADP(+) = a 3-oxoacyl-[ACP] + NADPH + H(+) [RHEA:17397]
Member: beta-ketoacyl-[acyl-carrier-protein] synthase I (EC 2.3.1.41); beta-ketoacyl-[acyl-carrier-protein] synthase II (EC 2.3.1.179). Genes: fabF_1 (Enr13x_18050, A0A518HM71), fabF_5 (Enr13x_78060, A0A518I478)
  a fatty acyl-[ACP] + malonyl-[ACP] + H(+) = a 3-oxoacyl-[ACP] + holo-[ACP] + CO2 [RHEA:22836]
  (9Z)-hexadecenoyl-[ACP] + malonyl-[ACP] + H(+) = 3-oxo-(11Z)-octadecenoyl-[ACP] + holo-[ACP] + CO2 [RHEA:55040]
Other members. Genes: acpP_1 (Enr13x_18030, A0A518HMB3), accB (Enr13x_27730, A0A518HQ03), acpP_4 (Enr13x_78050, A0A518I461)

Pathway: fatty acid biosynthesis (lipid metabolism) in Stieleria neptunia.
